Lelliottia_amnigena_S16_bc16_testmultiplegenomes (TheMEMOLab/SalmonMicrobialGenomeAtlas_SMGA): Streptomycin biosynthesis
Organism: Lelliottia amnigena
6 reactions and 6 genes.
The model file names no subsystems; reactions are grouped by the subsystem or pathway that their identifiers have in BiGG, VMH, KEGG or MetaCyc, so a group may be only a fragment of its pathway.

1. ATP D glucose 6 phosphotransferase, EC 2.7.1.1, 2.7.1.2
   ATP + D-Glucose ⇌ H+ + ADP + D-Glucose 6-phosphate  (cytosol)
   Genes: Lelliottia_amnigena_S16_bc16__testmultiplegenomes.RAST.CDS.3835

2. 1D myo Inositol 3 phosphate phosphohydrolase, EC 3.1.3.25
   H2O + 1D-myo-Inositol 3-phosphate → Phosphate + Myo-Inositol  (cytosol)
   Genes: Lelliottia_amnigena_S16_bc16__testmultiplegenomes.RAST.CDS.3717

3. dTTP alpha D glucose 1 phosphate thymidylyltransferase, EC 2.7.7.24
   D-Glucose 1-phosphate + DTTP → Diphosphate + DTDPglucose  (cytosol)
   Genes: Lelliottia_amnigena_S16_bc16__testmultiplegenomes.RAST.CDS.4166

4. dTDPglucose 4 6 hydro lyase, EC 4.2.1.46
   DTDPglucose → H2O + DTDP-4-dehydro-6-deoxy-D-glucose  (cytosol)
   Genes: Lelliottia_amnigena_S16_bc16__testmultiplegenomes.RAST.CDS.4164

5. dTDP 4 dehydro 6 deoxy D glucose 3 5 epimerase, EC 5.1.3.13
   DTDP-4-dehydro-6-deoxy-D-glucose ⇌ DTDP-4-dehydro-6-deoxy-L-mannose  (cytosol)
   Genes: Lelliottia_amnigena_S16_bc16__testmultiplegenomes.RAST.CDS.4167

6. dTDP 6 deoxy L mannose NADP plus 4 oxidoreductase, EC 1.1.1.133
   NADP+ + DTDP-L-rhamnose ⇌ H+ + NADPH + DTDP-4-dehydro-6-deoxy-L-mannose  (cytosol)
   Genes: Lelliottia_amnigena_S16_bc16__testmultiplegenomes.RAST.CDS.4165

Genes: Lelliottia_amnigena_S16_bc16__testmultiplegenomes.RAST.CDS.3835, Lelliottia_amnigena_S16_bc16__testmultiplegenomes.RAST.CDS.3717, Lelliottia_amnigena_S16_bc16__testmultiplegenomes.RAST.CDS.4166, Lelliottia_amnigena_S16_bc16__testmultiplegenomes.RAST.CDS.4164, Lelliottia_amnigena_S16_bc16__testmultiplegenomes.RAST.CDS.4167, Lelliottia_amnigena_S16_bc16__testmultiplegenomes.RAST.CDS.4165